EMBL GEMs Streptomyces niveus SCSIO 3406: Nitrogen metabolism
Organism: Streptomyces niveus SCSIO 3406
6 reactions and 6 genes.
The model file names no subsystems; reactions are grouped by the subsystem or pathway that their identifiers have in BiGG, VMH, KEGG or MetaCyc, so a group may be only a fragment of its pathway.

- Allantoin + H2O -> Allantoate + H+ in the cytosol. Allantoinase (EC 3.5.2.5), encoded by WP_078076533.1 or WP_078079378.1.
- Cyanate + 3 H+ + Bicarbonate -> 2 CO2 + Ammonium in the cytosol. Cyanate aminohydrolase (EC 4.2.1.104), encoded by WP_078073714.1.
- CO2 + 5,10-Methylenetetrahydrofolate + NADH + Ammonium -> Glycine + NAD+ + 5,6,7,8-Tetrahydrofolate in the cytosol. GLYCL 2 (EC 2.1.2.10), encoded by WP_078074961.1.
- CO2 + H2O <-> Carbonic acid in the cytosol. Carboxylic acid dissociation, encoded by WP_078079080.1 or WP_078079590.1.
- 3 Ubiquinol-8 [cytosol] + 2 H+ [periplasm] + Nitrite [periplasm] -> 3 Ubiquinone-8 [cytosol] + 2 H2O [periplasm] + Ammonium [periplasm]. Nitrite Reductase (Ubiquinole-8, periplasm), no gene assigned.
- 2 H+ + H2O + (-)-Ureidoglycolate -> CO2 + Glyoxylate + 2 Ammonium in the cytosol. Ureidoglycolate hydrolase (EC 3.5.3.19), no gene assigned.